Organism: Temnothorax curvispinosus. Proteins placed by automatic annotation (unreviewed entries).

Sub-pathway: UDP-alpha-D-glucuronate from UDP-alpha-D-glucose
Step 1 of 1: UDP-glucose 6-dehydrogenase (EC 1.1.1.22). Genes: LOC112451848 (A0A6J1PDP5)
  UDP-alpha-D-glucose + 2 NAD(+) + H2O = UDP-alpha-D-glucuronate + 2 NADH + 3 H(+) [RHEA:23596]

Pathway: UDP-alpha-D-glucuronate biosynthesis (nucleotide-sugar biosynthesis) in Temnothorax curvispinosus.
